# Borreliella burgdorferi BL522

Carbohydrate-active enzymes of this genome, by CAZy family (locus or protein name [GenBank protein]).
Taxonomy ID: 139
Lineage: cellular organisms; Bacteria; Pseudomonadati; Spirochaetota; Spirochaetia; Spirochaetales; Borreliaceae; Borreliella
Glycoside Hydrolases (GH) in 9 proteins; GlycosylTransferases (GT) in 8 proteins; Carbohydrate Esterases (CE) in 1 proteins; Carbohydrate-Binding Modules (CBM) in 3 proteins

GH3 (2): ACTWK8_00002 [CAP3152865.1]; ACTWK8_00622 (BglX) [CAP3186954.1]
GH23 (1): ACTWK8_00257 (MltE) [CAP3165323.1]
GH63 (1): ACTWK8_00374 (TreA) [CAP3172327.1]
GH77 (1): ACTWK8_00161 [CAP3159584.1]
GH170 (1): ACTWK8_00870 [CAP3201878.1]
GHnc (3): ACTWK8_00714 (MltG) [CAP3192336.1]; ACTWK8_00740 (RlpA) [CAP3193843.1]; ACTWK8_00526 [CAP3181081.1]
GT2 (2): ACTWK8_00570 (WcaA) [CAP3184054.1]; ACTWK8_00189 (LapB) [CAP3161423.1]
GT4 (1): ACTWK8_00450 (RfaB) [CAP3176293.1]
GT28 (1): ACTWK8_00772 (MurG) [CAP3195612.1]
GT51 (1): ACTWK8_00737 (MrcA) [CAP3193717.1]
GT119 (2): ACTWK8_00300 (FtsW) [CAP3168110.1]; ACTWK8_00724 (RodA) [CAP3192977.1]
GTnc (1): ACTWK8_00669 [CAP3189809.1]
CE9 (1): ACTWK8_00146 (NagA) [CAP3158850.1]
CBM50 (1): ACTWK8_00767 (NlpD) [CAP3195334.1]
CBM50+CBM50 (1): ACTWK8_00260 (LysM) [CAP3165639.1]
CBM50+CBM50+CBM50+CBM50+CBM50 (1): ACTWK8_00628 (LysM) [CAP3187266.1]